Organism: Nocardiopsis mwathae. Proteins placed by automatic annotation (unreviewed entries).

Member: D-alanine--D-alanine ligase (EC 6.3.2.4). Genes: ddl (HNR23_001598, A0A7W9YG61), ddl (HNR23_000523, A0A7X0D3R3)
  2 D-alanine + ATP = D-alanyl-D-alanine + ADP + phosphate + H(+) [RHEA:11224]
Member: UDP-N-acetylmuramate dehydrogenase (EC 1.3.1.98). Genes: murB (HNR23_005164, A0A7W9YMW4)
  UDP-N-acetyl-alpha-D-muramate + NADP(+) = UDP-N-acetyl-3-O-(1-carboxyvinyl)-alpha-D-glucosamine + NADPH + H(+) [RHEA:12248]
Member: UDP-N-acetylmuramoyl-L-alanine--D-glutamate ligase (EC 6.3.2.9). Genes: murD (HNR23_002512, A0A7W9YHX5)
  UDP-N-acetyl-alpha-D-muramoyl-L-alanine + D-glutamate + ATP = UDP-N-acetyl-alpha-D-muramoyl-L-alanyl-D-glutamate + ADP + phosphate + H(+) [RHEA:16429]
Member: UDP-N-acetylglucosamine 1-carboxyvinyltransferase (EC 2.5.1.7). Genes: murA (HNR23_004680, A0A7X0D7R3)
  phosphoenolpyruvate + UDP-N-acetyl-alpha-D-glucosamine = UDP-N-acetyl-3-O-(1-carboxyvinyl)-alpha-D-glucosamine + phosphate [RHEA:18681]
Member: UDP-N-acetylmuramate--L-alanine ligase (EC 6.3.2.8). Genes: murC (HNR23_002509, A0A7W9YHV3)
  UDP-N-acetyl-alpha-D-muramate + L-alanine + ATP = UDP-N-acetyl-alpha-D-muramoyl-L-alanine + ADP + phosphate + H(+) [RHEA:23372]
Member: UDP-N-acetylmuramoyl-L-alanyl-D-glutamate--2,6-diaminopimelate ligase (EC 6.3.2.13). Genes: murE (HNR23_002515, A0A7W9YI96)
  UDP-N-acetyl-alpha-D-muramoyl-L-alanyl-D-glutamate + meso-2,6-diaminopimelate + ATP = UDP-N-acetyl-alpha-D-muramoyl-L-alanyl-gamma-D-glutamyl-meso-2,6-diaminopimelate + ADP + phosphate + H(+) [RHEA:23676]
Member: UDP-N-acetylmuramoyl-tripeptide--D-alanyl-D-alanine ligase (EC 6.3.2.10). Genes: murF (HNR23_002514, A0A7W9YHZ7)
  D-alanyl-D-alanine + UDP-N-acetyl-alpha-D-muramoyl-L-alanyl-gamma-D-glutamyl-meso-2,6-diaminopimelate + ATP = UDP-N-acetyl-alpha-D-muramoyl-L-alanyl-gamma-D-glutamyl-meso-2,6-diaminopimeloyl-D-alanyl-D-alanine + ADP + phosphate + H(+) [RHEA:28374]
Member: phospho-N-acetylmuramoyl-pentapeptide-transferase (EC 2.7.8.13). Genes: mraY (HNR23_002513, A0A7W9YHX1)
  UDP-N-acetyl-alpha-D-muramoyl-L-alanyl-gamma-D-glutamyl-meso-2,6-diaminopimeloyl-D-alanyl-D-alanine + di-trans,octa-cis-undecaprenyl phosphate = di-trans,octa-cis-undecaprenyl diphospho-N-acetyl-alpha-D-muramoyl-L-alanyl-D-glutamyl-meso-2,6-diaminopimeloyl-D-alanyl-D-alanine + UMP [RHEA:28386]
Member: undecaprenyldiphospho-muramoylpentapeptide beta-N-acetylglucosaminyltransferase (EC 2.4.1.227). Genes: murG (HNR23_002510, A0A7W9YHV0)
  di-trans,octa-cis-undecaprenyl diphospho-N-acetyl-alpha-D-muramoyl-L-alanyl-D-glutamyl-meso-2,6-diaminopimeloyl-D-alanyl-D-alanine + UDP-N-acetyl-alpha-D-glucosamine = di-trans,octa-cis-undecaprenyl diphospho-[N-acetyl-alpha-D-glucosaminyl-(1->4)]-N-acetyl-alpha-D-muramoyl-L-alanyl-D-glutamyl-meso-2,6-diaminopimeloyl-D-alanyl-D-alanine + UDP + H(+) [RHEA:31227]
Member: lipid II isoglutaminyl synthase (glutamine-hydrolyzing) (EC 6.3.5.13); glutaminase (EC 3.5.1.2). Genes: gatD (HNR23_003954, A0A7W9YKW8)
  beta-D-GlcNAc-(1->4)-Mur2Ac(oyl-L-Ala-gamma-D-Glu-L-Lys-D-Ala-D-Ala)-di-trans,octa-cis-undecaprenyl diphosphate + L-glutamine + ATP + H2O = beta-D-GlcNAc-(1->4)-Mur2Ac(oyl-L-Ala-D-isoglutaminyl-L-Lys-D-Ala-D-Ala)-di-trans,octa-cis-undecaprenyl diphosphate + L-glutamate + ADP + phosphate + H(+) [RHEA:57928]
  L-glutamine + H2O = L-glutamate + NH4(+) [RHEA:15889]
Member: lipid II isoglutaminyl synthase (glutamine-hydrolyzing) (EC 6.3.5.13). Genes: murT (HNR23_003955, A0A7W9YKY6)
  beta-D-GlcNAc-(1->4)-Mur2Ac(oyl-L-Ala-gamma-D-Glu-L-Lys-D-Ala-D-Ala)-di-trans,octa-cis-undecaprenyl diphosphate + L-glutamine + ATP + H2O = beta-D-GlcNAc-(1->4)-Mur2Ac(oyl-L-Ala-D-isoglutaminyl-L-Lys-D-Ala-D-Ala)-di-trans,octa-cis-undecaprenyl diphosphate + L-glutamate + ADP + phosphate + H(+) [RHEA:57928]
  beta-D-GlcNAc-(1->4)-Mur2Ac(oyl-L-Ala-gamma-D-O-P-Glu-L-Lys-D-Ala-D-Ala)-di-trans,octa-cis-undecaprenyl diphosphate + NH4(+) = beta-D-GlcNAc-(1->4)-Mur2Ac(oyl-L-Ala-D-isoglutaminyl-L-Lys-D-Ala-D-Ala)-di-trans,octa-cis-undecaprenyl diphosphate + phosphate + H(+) [RHEA:57932]
  beta-D-GlcNAc-(1->4)-Mur2Ac(oyl-L-Ala-gamma-D-Glu-L-Lys-D-Ala-D-Ala)-di-trans,octa-cis-undecaprenyl diphosphate + ATP = beta-D-GlcNAc-(1->4)-Mur2Ac(oyl-L-Ala-gamma-D-O-P-Glu-L-Lys-D-Ala-D-Ala)-di-trans,octa-cis-undecaprenyl diphosphate + ADP [RHEA:59488]
Other members. Genes: HNR23_001025 (A0A7W9YF05), HNR23_002616 (A0A7W9YJX4)

Pathway: peptidoglycan biosynthesis (cell wall biogenesis) in Nocardiopsis mwathae.
